One subsystem of EMBL GEMs Caballeronia sordidicola, a genome-scale metabolic model of Caballeronia sordidicola: 3 reactions and 1 gene.
The model file names no subsystems; reactions are grouped by the subsystem or pathway that their identifiers have in BiGG, VMH, KEGG or MetaCyc, so a group may be only a fragment of its pathway.

1. FMN reductase  NADPH dependent
   FMN + H+ + Nicotinamide adenine dinucleotide phosphate - reduced → Nicotinamide adenine dinucleotide phosphate + Flavin mononucleotide reduced  (cytosol)

2. NADH dehydrogenase  Menaquinone 7  no proton
   H+ + Nicotinamide adenine dinucleotide - reduced + Menaquinone 7 → Nicotinamide adenine dinucleotide + Menaquinol 7  (cytosol)
   Genes: WP_060858786.1

3. Nitrate reductase
   2 H+ [cytosol] + Nitrate [cytosol] + Menaquinol 7 [cytosol] → H2O [cytosol] + Nitrite [cytosol] + 2 H+ [extracellular space] + Menaquinone 7 [cytosol]

Subsystem: Membrane bioenergetics